Tetrahydrofolate interconversion in Pseudomonas viridiflava ICMP 13104

Class: One-carbon metabolism. Proteins placed by automatic annotation (unreviewed entries).

Member: glycine hydroxymethyltransferase (EC 2.1.2.1). Genes: glyA (AO067_07710, A0A0W0H4H5), glyA (AO067_06175, A0A0W0I2U4)
  (6R)-5,10-methylene-5,6,7,8-tetrahydrofolate + glycine + H2O = (6S)-5,6,7,8-tetrahydrofolate + L-serine [RHEA:15481]
Member: methylenetetrahydrofolate reductase (NADH) (EC 1.5.1.54); methylenetetrahydrofolate reductase [NAD(P)H] (EC 1.5.1.20). Genes: AO067_06495 (A0A0W0I343)
  (6S)-5-methyl-5,6,7,8-tetrahydrofolate + NAD(+) = (6R)-5,10-methylene-5,6,7,8-tetrahydrofolate + NADH + H(+) [RHEA:19821]
Member: methylenetetrahydrofolate dehydrogenase (NADP(+)) (EC 1.5.1.5); methenyltetrahydrofolate cyclohydrolase (EC 3.5.4.9). Genes: folD (AO067_20260, A0A0W0HFL0), folD (AO067_18370, A0A0W0I5H4)
  (6R)-5,10-methylene-5,6,7,8-tetrahydrofolate + NADP(+) = (6R)-5,10-methenyltetrahydrofolate + NADPH [RHEA:22812]
  (6R)-5,10-methenyltetrahydrofolate + H2O = (6R)-10-formyltetrahydrofolate + H(+) [RHEA:23700]
